One subsystem of EMBL GEMs Mariniphaga anaerophila DSM 26910, a genome-scale metabolic model of Mariniphaga anaerophila DSM 26910: 87 reactions and 85 genes.
The model file names no subsystems; reactions are grouped by the subsystem or pathway that their identifiers have in BiGG, VMH, KEGG or MetaCyc, so a group may be only a fragment of its pathway.

1. S-Propane-1,2-diol facilitated transport
   (S)-Propane-1,2-diol [extracellular space] <=> (S)-Propane-1,2-diol [cytosol]

2. 5-dehydro-D-gluconate reductase, EC 1.1.1.69
   5-Dehydro-D-gluconate + H+ + NADPH <=> D-Gluconate + NADP+  (cytosol)
   Genes: WP_072999449.1

3. Arabinose-5-phosphate isomerase, EC 5.3.1.13
   D-Ribulose 5-phosphate <=> D-Arabinose 5-phosphate  (cytosol)
   Genes: WP_073002825.1

4. Acetate-CoA ligase (ADP-forming), EC 6.2.1.13
   ATP + CoA + Propionate (n-C3:0) => ADP + Phosphate + Propanoyl-CoA  (cytosol)
   Genes: WP_072999378.1

5. 2-methylcitrate synthase, EC 2.3.3.5
   H2O + Oxaloacetate + Propanoyl-CoA => 2-Methylcitrate + CoA + H+  (cytosol)
   Genes: WP_073000950.1

6. N-acetylmuramate 6-phosphate hydrolase, EC 4.2.1.126
   N-acetylmuramate 6-phosphate + H2O => N-Acetyl-D-glucosamine 6-phosphate + D-Lactate  (cytosol)
   Genes: WP_073000709.1 or WP_073003622.1

7. N-acetylglucosamine-6-phosphate deacetylase, EC 3.5.1.25
   N-Acetyl-D-glucosamine 6-phosphate + H2O => Acetate + D-Glucosamine 6-phosphate  (cytosol)
   Genes: WP_083570789.1

8. Glucosamine-6-phosphate deaminase, EC 3.5.99.6
   D-Glucosamine 6-phosphate + H2O => D-Fructose 6-phosphate + Ammonium  (cytosol)
   Genes: WP_073003389.1 or WP_083570788.1

9. D-fructose 6-phosphate phosphatase
   D-Fructose 6-phosphate + H2O => D-Fructose + Phosphate  (cytosol)
   Genes: WP_073003521.1

10. Hexokinase (D-fructose:ATP), EC 2.7.1.4
   ATP + D-Fructose => ADP + D-Fructose 6-phosphate + H+  (cytosol)
   Genes: WP_073000385.1 or WP_073000900.1

11. Mannitol-1-phosphate 5-dehydrogenase, EC 1.1.1.17
   D-Mannitol 1-phosphate + NAD+ <=> D-Fructose 6-phosphate + H+ + NADH  (cytosol)
   Genes: WP_072997995.1

12. Mannose-6-phosphate isomerase, EC 5.3.1.8
   D-Mannose 6-phosphate <=> D-Fructose 6-phosphate  (cytosol)
   Genes: WP_073000183.1 or WP_073002609.1 or WP_073003200.1

13. Sorbitol-6-phosphate dehydrogenase, EC 1.1.1.140
   NAD+ + D-Sorbitol 6-phosphate <=> D-Fructose 6-phosphate + H+ + NADH  (cytosol)
   Genes: WP_073000888.1

14. Xylose isomerase, EC 5.3.1.5
   D-Glucose <=> D-Fructose  (cytosol)
   Genes: WP_073001509.1

15. N-acetylmannosamine 6-phosphate epimerase, EC 5.1.3.9
   N-Acetyl-D-mannosamine 6-phosphate <=> N-Acetyl-D-glucosamine 6-phosphate  (cytosol)

16. N-Acetylneuraminate lyase, EC 4.1.3.3
   N-Acetylneuraminate => N-Acetyl-D-mannosamine + Pyruvate  (cytosol)
   Genes: WP_072998726.1

17. N-acetyl-D-mannosamine kinase, EC 2.7.1.60
   N-Acetyl-D-mannosamine + ATP => N-Acetyl-D-mannosamine 6-phosphate + ADP + H+  (cytosol)

18. Methylisocitrate lyase, EC 4.1.3.30
   Methylisocitrate <=> Pyruvate + Succinate  (cytosol)

19. L-fucose isomerase, EC 5.3.1.3
   D Arabinose <=> D-Ribulose  (cytosol)
   Genes: WP_072999858.1 or WP_073000722.1

20. L-arabinose isomerase, EC 5.3.1.4
   L-Arabinose <=> L-Ribulose  (cytosol)
   Genes: WP_072998918.1

21. L-ribulokinase (L-ribulose), EC 2.7.1.16
   ATP + L-Ribulose => ADP + H+ + L-Ribulose 5-phosphate  (cytosol)
   Genes: WP_072998545.1 or WP_072998680.1

22. L-ribulose-phosphate 4-epimerase, EC 5.1.3.4
   L-Ribulose 5-phosphate <=> D-Xylulose 5-phosphate  (cytosol)
   Genes: WP_072998682.1

23. Arginine deiminase, EC 3.5.3.6
   L-Arginine + H2O => L-Citrulline + Ammonium  (cytosol)
   Genes: WP_073002702.1

24. 3,5-cyclic-nucleotide phosphodiesterase
   H2O + Cyclic diguanosine monophosphate => H+ + 5-Phosphoguanylyl(3->5)guanosine  (cytosol)
   Genes: WP_072999644.1 or WP_072999940.1 or WP_073001290.1 or WP_083570484.1 or WP_083570485.1 or WP_083570730.1

25. Cytidine hydrolase, EC 3.2.2.8
   Cytidine + H2O => Cytosine + D-Ribose  (cytosol)
   Genes: WP_073003545.1

26. Ribokinase, EC 2.7.1.15
   ATP + D-Ribose => ADP + H+ + Alpha-D-Ribose 5-phosphate  (cytosol)
   Genes: WP_073000900.1 or WP_073003268.1

27. Ribose 5-phosphate phosphatase
   H2O + Alpha-D-Ribose 5-phosphate => Phosphate + D-Ribose  (cytosol)
   Genes: WP_073003521.1

28. Deoxyribokinase, EC 2.7.1.15
   ATP + Deoxyribose => 2-Deoxy-D-ribose 5-phosphate + ADP + H+  (cytosol)

29. Deoxyribose-phosphate aldolase, EC 4.1.2.4
   2-Deoxy-D-ribose 5-phosphate => Acetaldehyde + Glyceraldehyde 3-phosphate  (cytosol)
   Genes: WP_072999442.1 or WP_073000432.1

30. Tagatose-bisphosphate aldolase, EC 4.1.2.40
   D-Tagatose 1,6-biphosphate <=> Dihydroxyacetone phosphate + Glyceraldehyde 3-phosphate  (cytosol)

31. Alkaline phosphatase, EC 3.1.3.2
   Dihydroxyacetone phosphate + H2O => Dihydroxyacetone + Phosphate  (cytosol)
   Genes: WP_073002968.1

32. L-fuculose 1-phosphate aldolase, EC 4.1.2.17
   L-Fuculose 1-phosphate <=> Dihydroxyacetone phosphate + L-Lactaldehyde  (cytosol)
   Genes: WP_073002555.1

33. Glycerol-3-phosphate dehydrogenase (NADP), EC 1.1.1.94
   Glycerol 3-phosphate + NADP+ <=> Dihydroxyacetone phosphate + H+ + NADPH  (cytosol)
   Genes: WP_073000427.1

34. Rhamnulose-1-phosphate aldolase, EC 4.1.2.19
   L-Rhamnulose 1-phosphate <=> Dihydroxyacetone phosphate + L-Lactaldehyde  (cytosol)

35. Lactaldehyde dehydrogenase, EC 1.2.1.22
   H2O + L-Lactaldehyde + NAD+ => 2 H+ + L-Lactate + NADH  (cytosol)

36. D(-)-tartrate dehydratase, EC 4.2.1.81
   D-tartrate => H2O + Oxaloacetate  (cytosol)
   Genes: WP_072999615.1

37. L-fucose isomerase, EC 5.3.1.3
   L-Fucose <=> L-fuculose  (cytosol)
   Genes: WP_072999858.1

38. L-fuculokinase, EC 2.7.1.51
   ATP + L-fuculose => ADP + L-Fuculose 1-phosphate + H+  (cytosol)

39. A-galactosidase (melibiose), EC 3.2.1.22
   H2O + Melibiose => D-Galactose + D-Glucose  (cytosol)
   Genes: WP_073000272.1 or WP_073000795.1

40. Galactokinase, EC 2.7.1.6
   ATP + D-Galactose <=> ADP + Alpha-D-Galactose 1-phosphate + H+  (cytosol)
   Genes: WP_073000133.1 or WP_073000138.1

41. UDPglucose--hexose-1-phosphate uridylyltransferase, EC 2.7.7.12
   Alpha-D-Galactose 1-phosphate + UDPglucose <=> D-Glucose 1-phosphate + UDPgalactose  (cytosol)

42. Phosphoglucomutase, EC 5.4.2.5
   D-Glucose 1-phosphate <=> D-Glucose 6-phosphate  (cytosol)
   Genes: WP_073001216.1 or WP_073002304.1 or WP_083570787.1

43. UDPglucose 4-epimerase, EC 5.1.3.2
   UDPglucose <=> UDPgalactose  (cytosol)
   Genes: WP_073000739.1 or WP_073002047.1 or WP_073002058.1 or WP_073002109.1 or WP_073002618.1

44. Galactitol-1-phosphate dehydrogenase, EC 1.1.1.251, 1.1.1.
   Galactitol 1-phosphate + NAD+ <=> H+ + NADH + D-Tagatose 6-phosphate  (cytosol)
   Genes: WP_072999648.1

45. Phosphofructokinase, EC 2.7.1.56
   ATP + D-Tagatose 6-phosphate => ADP + H+ + D-Tagatose 1,6-biphosphate  (cytosol)
   Genes: WP_073002746.1 or WP_073003548.1

46. Glucuronate isomerase (D-glucuronate), EC 5.3.1.12
   D-Glucuronate <=> D-Fructuronate  (cytosol)
   Genes: WP_072999903.1

47. Mannonate oxidoreductase, EC 1.1.1.57
   D-Mannonate + NAD+ <=> D-Fructuronate + H+ + NADH  (cytosol)

48. Glucuronate isomerase (D-galacturonate), EC 5.3.1.12
   D-Galacturonate <=> D-Tagaturonate  (cytosol)
   Genes: WP_072999903.1

49. Hydroxypyruvate isomerase, EC 5.3.1.22
   Hydroxypyruvate <=> 2-Hydroxy-3-oxopropanoate  (cytosol)
   Genes: WP_073002579.1

50. Hydroxypyruvate reductase (NADH), EC 1.1.1.81
   H+ + Hydroxypyruvate + NADH => (R)-Glycerate + NAD+  (cytosol)
   Genes: WP_072998350.1 or WP_073000623.1 or WP_073002988.1

51. Ketoinositol reductase
   Myo-Inositol + NADP+ <=> H+ + NADPH + 2-Inosose  (cytosol)
   Genes: WP_072999434.1 or WP_073002103.1

52. B-galactosidase, EC 3.2.1.23
   H2O + Lactose => D-Galactose + D-Glucose  (cytosol)
   Genes: WP_072998966.1 or WP_073002951.1 or WP_073003251.1 or WP_073003341.1

53. B-galactosidase, EC 3.2.1.23
   H2O + Lactose => D-Galactose + D-Glucose  (periplasm)
   Genes: WP_073002951.1

54. Lyxose isomerase, EC 5.3.1.-
   L-Lyxose => L-Xylulose  (cytosol)
   Genes: WP_073001615.1

55. L-xylulokinase, EC 2.7.1.53
   ATP + L-Xylulose => ADP + H+ + L-Xylulose 5-phosphate  (cytosol)
   Genes: WP_072998545.1 or WP_072998680.1

56. L-xylulose 5-phosphate 3-epimerase, EC 5.1.3.22
   L-Xylulose 5-phosphate => L-Ribulose 5-phosphate  (cytosol)
   Genes: WP_072998682.1

57. Methylmalonyl-CoA mutase
   Succinyl-CoA => (S)-Methylmalonyl-CoA  (cytosol)
   Genes: WP_073000703.1

58. Methylmalonyl-CoA epimerase, EC 5.1.99.1
   (R)-Methylmalonyl-CoA <=> (S)-Methylmalonyl-CoA  (cytosol)
   Genes: WP_072998556.1

59. Methylmalonyl-CoA mutase, EC 5.4.99.2
   Succinyl-CoA => (R)-Methylmalonyl-CoA  (cytosol)
   Genes: WP_073000703.1 or (WP_073000703.1 and WP_073000705.1)

60. D-mannonate hydrolyase, EC 4.2.1.8
   D-Mannonate => 2-Dehydro-3-deoxy-D-gluconate + H2O  (cytosol)
   Genes: WP_072999847.1

61. 2-dehydro-3-deoxygluconokinase, EC 2.7.1.45
   2-Dehydro-3-deoxy-D-gluconate + ATP => 2-Dehydro-3-deoxy-D-gluconate 6-phosphate + ADP + H+  (cytosol)
   Genes: WP_072999651.1

62. Phenylacetate-CoA ligase, EC 6.2.1.30
   ATP + CoA + Phenylacetic acid => AMP + Phenylacetyl-CoA + Diphosphate  (cytosol)
   Genes: WP_073001152.1

63. Phosphomannomutase, EC 5.4.2.8
   D-Mannose 1-phosphate <=> D-Mannose 6-phosphate  (cytosol)
   Genes: WP_072997863.1 or WP_073001919.1

64. Mannose 6-phosphate phosphatase
   H2O + D-Mannose 6-phosphate => D-Mannose + Phosphate  (cytosol)
   Genes: WP_073003521.1

65. Hexokinase (D-mannose:ATP), EC 2.7.1.7
   ATP + D-Mannose => ADP + H+ + D-Mannose 6-phosphate  (cytosol)
   Genes: WP_073000421.1

66. L-rhamnose isomerase, EC 5.3.1.14
   L-Rhamnose <=> L-Rhamnulose  (cytosol)
   Genes: WP_073001615.1

67. Rhamnulokinase, EC 2.7.1.5
   ATP + L-Rhamnulose => ADP + H+ + L-Rhamnulose 1-phosphate  (cytosol)
   Genes: WP_083570521.1

68. Sucrose hydrolyzing enzyme, EC 3.2.1.48
   H2O + Sucrose => D-Fructose + D-Glucose  (cytosol)
   Genes: WP_073003010.1

69. Uridine hydrolase, EC 3.2.2.3
   H2O + Uridine => D-Ribose + Uracil  (cytosol)
   Genes: WP_073003545.1

70. 4-methyl-2-oxopentaoate dehydrogenase (ferredoxin)
   4-Methyl-2-oxopentanoate + CoA + Ferredoxin (oxidized form 4:2) <=> CO2 + H+ + Isovaleryl-CoA + Ferredoxin (reduced form 4:2)  (cytosol)

71. 3-methyl-2-oxobutanoate dehydrogenase (ferredoxin)
   3-Methyl-2-oxobutanoate + CoA + Ferredoxin (oxidized form 4:2) <=> CO2 + H+ + Isobutyryl-CoA + Ferredoxin (reduced form 4:2)  (cytosol)

72. Xylose isomerase, EC 5.3.1.5
   D-Xylose <=> D-Xylulose  (cytosol)
   Genes: WP_073001509.1

73. Xylulokinase, EC 2.7.1.17
   ATP + D-Xylulose => ADP + H+ + D-Xylulose 5-phosphate  (cytosol)
   Genes: WP_072998545.1 or WP_072998680.1 or WP_073001506.1

74. Amylomaltase (maltotriose), EC 2.4.1.25
   Maltose + Maltotriose => D-Glucose + Maltotetraose  (cytosol)
   Genes: WP_073001386.1

75. Amylomaltase (maltotetraose), EC 2.4.1.25
   Maltose + Maltotetraose => D-Glucose + Maltopentaose  (cytosol)
   Genes: WP_073001386.1

76. Amylomaltase (maltopentaose), EC 2.4.1.25
   Maltose + Maltopentaose => D-Glucose + Maltohexaose  (cytosol)
   Genes: WP_073001386.1

77. Amylomaltase (maltohexaose), EC 2.4.1.25
   Maltose + Maltohexaose => D-Glucose + Maltoheptaose  (cytosol)
   Genes: WP_073001386.1

78. Maltodextrin glucosidase (maltoheptaose), EC 3.2.1.20
   H2O + Maltoheptaose => D-Glucose + Maltohexaose  (cytosol)
   Genes: WP_073000272.1

79. Maltodextrin glucosidase (maltohexaose), EC 3.2.1.20
   H2O + Maltohexaose => D-Glucose + Maltopentaose  (cytosol)
   Genes: WP_073000272.1

80. Maltodextrin glucosidase (maltopentaose), EC 3.2.1.74
   H2O + Maltopentaose => D-Glucose + Maltotetraose  (cytosol)
   Genes: WP_073000272.1

81. Maltodextrin glucosidase (maltotetraose)
   H2O + Maltotetraose => D-Glucose + Maltotriose  (cytosol)
   Genes: WP_073000272.1 or WP_073002282.1

82. Maltodextrin glucosidase (maltotriose), EC 3.2.1.20
   H2O + Maltotriose => D-Glucose + Maltose  (cytosol)
   Genes: WP_073000272.1 or WP_073002282.1

83. Maltooligosyltrehalose synthase (maltopentaose)
   Maltopentaose => Maltotriosyltrehalose  (cytosol)

84. Maltooligosyltrehalose trehalohydrolase (maltotriosyltrehalose)
   H2O + Maltotriosyltrehalose => Maltotriose + Trehalose  (cytosol)
   Genes: WP_073002155.1

85. Alpha,alpha-trehalase, EC 3.2.1.28
   H2O + Trehalose => 2 D-Glucose  (cytosol)
   Genes: WP_072998761.1 or WP_073003250.1

86. Glycerol-3-phosphatase, EC 3.1.3.21
   Glycerol 3-phosphate + H2O => Glycerol + Phosphate  (cytosol)
   Genes: WP_073003521.1

87. Glycerol kinase, EC 2.7.1.30
   ATP + Glycerol => ADP + Glycerol 3-phosphate + H+  (cytosol)
   Genes: WP_073000425.1

Subsystem: Alternate Carbon Metabolism